Cholesterol metabolism in Charadrius vociferus

Class: Steroid metabolism. Proteins placed by automatic annotation (unreviewed entries).

Member: glucosylceramidase (EC 3.2.1.45); galactosylceramidase (EC 3.2.1.46). Genes: N301_16321 (A0A099ZYN4)
  a beta-D-glucosyl-(1<->1')-N-acylsphing-4-enine + H2O = an N-acylsphing-4-enine + D-glucose [RHEA:13269]
  cholesteryl 3-beta-D-glucoside + H2O = cholesterol + D-glucose [RHEA:11956]
  a beta-D-galactosyl-(1<->1')-N-acylsphing-4-enine + H2O = D-galactose + an N-acylsphing-4-enine [RHEA:14297]
  a beta-D-glucosyl-(1<->1')-N-acylsphing-4-enine + cholesterol = cholesteryl 3-beta-D-glucoside + an N-acylsphing-4-enine [RHEA:58264]
  a beta-D-galactosyl-(1<->1')-N-acylsphing-4-enine + cholesterol = cholesteryl 3-beta-D-galactoside + an N-acylsphing-4-enine [RHEA:70235]
  1-(beta-D-galactosyl)-N-dodecanoylsphing-4-enine + cholesterol = cholesteryl 3-beta-D-galactoside + N-dodecanoylsphing-4-enine [RHEA:70255]
  beta-D-glucosyl-N-(9Z-octadecenoyl)-sphing-4E-enine + cholesterol = N-(9Z-octadecenoyl)-sphing-4-enine + cholesteryl 3-beta-D-glucoside [RHEA:58324]
  beta-D-glucosyl-N-dodecanoylsphing-4-enine + cholesterol = N-dodecanoylsphing-4-enine + cholesteryl 3-beta-D-glucoside [RHEA:70307]
  a beta-D-xylosyl-(1<->1')-N-acylsphing-4-enine + cholesterol = cholesteryl 3-beta-D-xyloside + an N-acylsphing-4-enine [RHEA:70239]
  beta-D-xylosyl-(1<->1')-N-(9Z-octadecenoyl)-sphing-4-enine + cholesterol = cholesteryl 3-beta-D-xyloside + N-(9Z-octadecenoyl)-sphing-4-enine [RHEA:70251]
  beta-D-glucosyl-N-octanoylsphing-4E-enine + cholesterol = N-octanoylsphing-4-enine + cholesteryl 3-beta-D-glucoside [RHEA:70303]
  beta-D-glucosyl-(1<->1')-N-(15Z-tetracosenoyl)-sphing-4-enine + cholesterol = N-(15Z-tetracosenoyl)-sphing-4-enine + cholesteryl 3-beta-D-glucoside [RHEA:70315]
  beta-D-glucosyl-(1<->1)-N-octadecanoylsphing-4-enine + cholesterol = cholesteryl 3-beta-D-glucoside + N-octadecanoylsphing-4-enine [RHEA:70311]
Member: glucosylceramidase (EC 3.2.1.45); galactosylceramidase (EC 3.2.1.46). Genes: N301_16323 (A0A099ZVY5)
  a beta-D-glucosyl-(1<->1')-N-acylsphing-4-enine + H2O = an N-acylsphing-4-enine + D-glucose [RHEA:13269]
  a beta-D-glucosyl-(1<->1')-N-acylsphing-4-enine + cholesterol = cholesteryl 3-beta-D-glucoside + an N-acylsphing-4-enine [RHEA:58264]
  a beta-D-galactosyl-(1<->1')-N-acylsphing-4-enine + cholesterol = cholesteryl 3-beta-D-galactoside + an N-acylsphing-4-enine [RHEA:70235]
  1-(beta-D-galactosyl)-N-dodecanoylsphing-4-enine + cholesterol = cholesteryl 3-beta-D-galactoside + N-dodecanoylsphing-4-enine [RHEA:70255]
  beta-D-glucosyl-N-(9Z-octadecenoyl)-sphing-4E-enine + cholesterol = N-(9Z-octadecenoyl)-sphing-4-enine + cholesteryl 3-beta-D-glucoside [RHEA:58324]
  a beta-D-galactosyl-(1<->1')-N-acylsphing-4-enine + H2O = D-galactose + an N-acylsphing-4-enine [RHEA:14297]
  cholesteryl 3-beta-D-glucoside + H2O = cholesterol + D-glucose [RHEA:11956]
  beta-D-glucosyl-N-octanoylsphing-4E-enine + cholesterol = N-octanoylsphing-4-enine + cholesteryl 3-beta-D-glucoside [RHEA:70303]
  beta-D-glucosyl-(1<->1')-N-(15Z-tetracosenoyl)-sphing-4-enine + cholesterol = N-(15Z-tetracosenoyl)-sphing-4-enine + cholesteryl 3-beta-D-glucoside [RHEA:70315]
  beta-D-glucosyl-N-dodecanoylsphing-4-enine + cholesterol = N-dodecanoylsphing-4-enine + cholesteryl 3-beta-D-glucoside [RHEA:70307]
  a beta-D-xylosyl-(1<->1')-N-acylsphing-4-enine + cholesterol = cholesteryl 3-beta-D-xyloside + an N-acylsphing-4-enine [RHEA:70239]
  beta-D-xylosyl-(1<->1')-N-(9Z-octadecenoyl)-sphing-4-enine + cholesterol = cholesteryl 3-beta-D-xyloside + N-(9Z-octadecenoyl)-sphing-4-enine [RHEA:70251]
  beta-D-glucosyl-(1<->1)-N-octadecanoylsphing-4-enine + cholesterol = cholesteryl 3-beta-D-glucoside + N-octadecanoylsphing-4-enine [RHEA:70311]
Member: galactosylceramidase (EC 3.2.1.46); glucosylceramidase (EC 3.2.1.45). Genes: N301_16322 (A0A099ZVU3)
  a beta-D-glucosyl-(1<->1')-N-acylsphing-4-enine + cholesterol = cholesteryl 3-beta-D-glucoside + an N-acylsphing-4-enine [RHEA:58264]
  cholesteryl 3-beta-D-glucoside + H2O = cholesterol + D-glucose [RHEA:11956]
  a beta-D-galactosyl-(1<->1')-N-acylsphing-4-enine + H2O = D-galactose + an N-acylsphing-4-enine [RHEA:14297]
  a beta-D-glucosyl-(1<->1')-N-acylsphing-4-enine + H2O = an N-acylsphing-4-enine + D-glucose [RHEA:13269]
  beta-D-glucosyl-N-(9Z-octadecenoyl)-sphing-4E-enine + cholesterol = N-(9Z-octadecenoyl)-sphing-4-enine + cholesteryl 3-beta-D-glucoside [RHEA:58324]
  a beta-D-galactosyl-(1<->1')-N-acylsphing-4-enine + cholesterol = cholesteryl 3-beta-D-galactoside + an N-acylsphing-4-enine [RHEA:70235]
  1-(beta-D-galactosyl)-N-dodecanoylsphing-4-enine + cholesterol = cholesteryl 3-beta-D-galactoside + N-dodecanoylsphing-4-enine [RHEA:70255]
  beta-D-xylosyl-(1<->1')-N-(9Z-octadecenoyl)-sphing-4-enine + cholesterol = cholesteryl 3-beta-D-xyloside + N-(9Z-octadecenoyl)-sphing-4-enine [RHEA:70251]
  beta-D-glucosyl-N-dodecanoylsphing-4-enine + cholesterol = N-dodecanoylsphing-4-enine + cholesteryl 3-beta-D-glucoside [RHEA:70307]
  a beta-D-xylosyl-(1<->1')-N-acylsphing-4-enine + cholesterol = cholesteryl 3-beta-D-xyloside + an N-acylsphing-4-enine [RHEA:70239]
  beta-D-glucosyl-N-octanoylsphing-4E-enine + cholesterol = N-octanoylsphing-4-enine + cholesteryl 3-beta-D-glucoside [RHEA:70303]
  beta-D-glucosyl-(1<->1')-N-(15Z-tetracosenoyl)-sphing-4-enine + cholesterol = N-(15Z-tetracosenoyl)-sphing-4-enine + cholesteryl 3-beta-D-glucoside [RHEA:70315]
  beta-D-glucosyl-(1<->1)-N-octadecanoylsphing-4-enine + cholesterol = cholesteryl 3-beta-D-glucoside + N-octadecanoylsphing-4-enine [RHEA:70311]
Other members. Genes: N301_00653 (A0A0A0AH08)
